LPS lipid A biosynthesis in Burkholderia latens

Class: Bacterial outer membrane biogenesis. Proteins placed by automatic annotation (unreviewed entries).

Member: UDP-N-acetylglucosamine diphosphorylase (EC 2.7.7.23); glucosamine-1-phosphate N-acetyltransferase (EC 2.3.1.157). Genes: glmU (F7R21_30510, A0A6H9T281)
  N-acetyl-alpha-D-glucosamine 1-phosphate + UTP + H(+) = UDP-N-acetyl-alpha-D-glucosamine + diphosphate [RHEA:13509]
  alpha-D-glucosamine 1-phosphate + acetyl-CoA = N-acetyl-alpha-D-glucosamine 1-phosphate + CoA + H(+) [RHEA:13725]
Member: UDP-3-O-(3-hydroxymyristoyl)glucosamine N-acyltransferase (EC 2.3.1.191). Genes: lpxD (F7R21_25120, A0A6H9SHH9)
  a UDP-3-O-[(3R)-3-hydroxyacyl]-alpha-D-glucosamine + a (3R)-hydroxyacyl-[ACP] = a UDP-2-N,3-O-bis[(3R)-3-hydroxyacyl]-alpha-D-glucosamine + holo-[ACP] + H(+) [RHEA:53836]
Member: lipid-A-disaccharide synthase (EC 2.4.1.182). Genes: lpxB (F7R21_25105, A0A6H9T7C1)
  a lipid X + a UDP-2-N,3-O-bis[(3R)-3-hydroxyacyl]-alpha-D-glucosamine = a lipid A disaccharide + UDP + H(+) [RHEA:67828]
